A KEGG organism pathway
Organism: Acuticoccus sp. I52.16.1 (Prokaryotes > Bacteria > Alphaproteobacteria > Acuticoccus)
Projected from a reference pathway through KEGG orthologs, so not all of it need apply to this organism.

Reaction sequence 1:
1) Propanoyl-CoA => (S)-Methylmalonyl-CoA. ATP + Propanoyl-CoA + HCO3- <=> ADP + Orthophosphate + (S)-Methylmalonyl-CoA (R01859, EC 6.4.1.3). Catalysed by propionyl-CoA carboxylase alpha subunit: MRB58_10350, MRB58_17735; propionyl-CoA carboxylase beta subunit: MRB58_10345, MRB58_17765.
2) (S)-Methylmalonyl-CoA <=> (R)-Methylmalonyl-CoA. (R)-Methylmalonyl-CoA <=> (S)-Methylmalonyl-CoA (R02765, EC 5.1.99.1). Catalysed by methylmalonyl-CoA/ethylmalonyl-CoA epimerase: mce (MRB58_20705).
3) (R)-Methylmalonyl-CoA <=> Succinyl-CoA (R00833, EC 5.4.99.2). Catalysed by methylmalonyl-CoA mutase: MRB58_04625, scpA (MRB58_04630).

Reaction sequence 2 (genes listed for only part of it):
1) L-Leucine <=> 4-Methyl-2-oxopentanoate. L-Leucine + 2-Oxoglutarate <=> 4-Methyl-2-oxopentanoate + L-Glutamate (R01090, EC 2.6.1.42). Catalysed by branched-chain amino acid aminotransferase: MRB58_03770, MRB58_16030, MRB58_21320.
2) 4-Methyl-2-oxopentanoate + Enzyme N6-(lipoyl)lysine => [Dihydrolipoyllysine-residue (2-methylpropanoyl)transferase] S-(3-methylbutanoyl)dihydrolipoyllysine. 4-Methyl-2-oxopentanoate + Thiamin diphosphate <=> 3-Methyl-1-hydroxybutyl-ThPP + CO2 (R07601, EC 1.2.4.4). Catalysed by 2-oxoisovalerate dehydrogenase E1 component subunit alpha: MRB58_15790; 2-oxoisovalerate dehydrogenase E1 component subunit beta: MRB58_15795. Then: 3-Methyl-1-hydroxybutyl-ThPP + Enzyme N6-(lipoyl)lysine <=> [Dihydrolipoyllysine-residue (2-methylpropanoyl)transferase] S-(3-methylbutanoyl)dihydrolipoyllysine + Thiamin diphosphate (R07602, EC 1.2.4.4). Catalysed by 2-oxoisovalerate dehydrogenase E1 component subunit alpha: MRB58_15790; 2-oxoisovalerate dehydrogenase E1 component subunit beta: MRB58_15795.
3) [Dihydrolipoyllysine-residue (2-methylpropanoyl)transferase] S-(3-methylbutanoyl)dihydrolipoyllysine => 3-Methylbutanoyl-CoA + Enzyme N6-(dihydrolipoyl)lysine. 3-Methylbutanoyl-CoA + Enzyme N6-(dihydrolipoyl)lysine <=> CoA + [Dihydrolipoyllysine-residue (2-methylpropanoyl)transferase] S-(3-methylbutanoyl)dihydrolipoyllysine (R04097, EC 2.3.1.168). Catalysed by 2-oxoisovalerate dehydrogenase E2 component (dihydrolipoyl transacylase): MRB58_15800.
4) Enzyme N6-(dihydrolipoyl)lysine => Enzyme N6-(lipoyl)lysine. Enzyme N6-(dihydrolipoyl)lysine + NAD+ <=> Enzyme N6-(lipoyl)lysine + NADH + H+ (R07618, EC 1.8.1.4). Catalysed by dihydrolipoyl dehydrogenase: lpdA (MRB58_03530), MRB58_07670, lpdA (MRB58_15805), lpdA (MRB58_16310).
5) From the product of step 3: 3-Methylbutanoyl-CoA => 3-Methylcrotonyl-CoA. 3-Methylbutanoyl-CoA + FAD <=> 3-Methylcrotonyl-CoA + FADH2 (R04095, EC 1.3.8.4, 1.3.8.7). Catalysed by acyl-CoA dehydrogenase: MRB58_04220, MRB58_12240, MRB58_14235, MRB58_14825, MRB58_15305, MRB58_15775, MRB58_19435; isovaleryl-CoA dehydrogenase: MRB58_00595.
6) 3-Methylcrotonyl-CoA => 3-Methylglutaconyl-CoA. ATP + 3-Methylcrotonyl-CoA + HCO3- <=> ADP + Orthophosphate + 3-Methylglutaconyl-CoA (R04138, EC 6.4.1.4). Catalysed by 3-methylcrotonyl-CoA carboxylase alpha subunit: MRB58_00585; 3-methylcrotonyl-CoA carboxylase beta subunit: MRB58_00590.
7) 3-Methylglutaconyl-CoA <=> (S)-3-Hydroxy-3-methylglutaryl-CoA. Reaction R02085. No gene is listed for this step.
8) (S)-3-Hydroxy-3-methylglutaryl-CoA => Acetoacetate. (S)-3-Hydroxy-3-methylglutaryl-CoA <=> Acetyl-CoA + Acetoacetate (R01360, EC 4.1.3.4). Catalysed by hydroxymethylglutaryl-CoA lyase: MRB58_01515, MRB58_03745, MRB58_13950.

Further reactions:
  L-Leucine <=> 4-Methyl-2-oxopentanoate. L-Leucine + H2O + NAD+ <=> 4-Methyl-2-oxopentanoate + Ammonia + NADH + H+ (R01088, EC 1.4.1.9). Catalysed by leucine dehydrogenase: MRB58_17020, MRB58_24365.
  3-Methyl-2-oxobutanoic acid + Thiamin diphosphate => 2-Methyl-1-hydroxypropyl-ThPP. 3-Methyl-2-oxobutanoic acid + Thiamin diphosphate <=> 2-Methyl-1-hydroxypropyl-ThPP + CO2 (R07599, EC 1.2.4.4). Catalysed by 2-oxoisovalerate dehydrogenase E1 component subunit alpha: MRB58_15790; 2-oxoisovalerate dehydrogenase E1 component subunit beta: MRB58_15795.
  2-Methyl-1-hydroxypropyl-ThPP + Enzyme N6-(lipoyl)lysine <=> [Dihydrolipoyllysine-residue (2-methylpropanoyl)transferase] S-(2-methylpropanoyl)dihydrolipoyllysine + Thiamin diphosphate (R07600, EC 1.2.4.4). Catalysed by 2-oxoisovalerate dehydrogenase E1 component subunit alpha: MRB58_15790; 2-oxoisovalerate dehydrogenase E1 component subunit beta: MRB58_15795.
  (S)-3-Methyl-2-oxopentanoic acid + Thiamin diphosphate => 2-Methyl-1-hydroxybutyl-ThPP. (S)-3-Methyl-2-oxopentanoic acid + Thiamin diphosphate <=> 2-Methyl-1-hydroxybutyl-ThPP + CO2 (R07603, EC 1.2.4.4). Catalysed by 2-oxoisovalerate dehydrogenase E1 component subunit alpha: MRB58_15790; 2-oxoisovalerate dehydrogenase E1 component subunit beta: MRB58_15795.
  Enzyme N6-(lipoyl)lysine + 2-Methyl-1-hydroxybutyl-ThPP => [Dihydrolipoyllysine-residue (2-methylpropanoyl)transferase] S-(2-methylbutanoyl)dihydrolipoyllysine + Thiamin diphosphate. 2-Methyl-1-hydroxybutyl-ThPP + Enzyme N6-(lipoyl)lysine <=> [Dihydrolipoyllysine-residue (2-methylpropanoyl)transferase] S-(2-methylbutanoyl)dihydrolipoyllysine + Thiamin diphosphate (R07604, EC 1.2.4.4). Catalysed by 2-oxoisovalerate dehydrogenase E1 component subunit alpha: MRB58_15790; 2-oxoisovalerate dehydrogenase E1 component subunit beta: MRB58_15795.
  [Dihydrolipoyllysine-residue (2-methylpropanoyl)transferase] S-(2-methylbutanoyl)dihydrolipoyllysine => (S)-2-Methylbutanoyl-CoA + Enzyme N6-(dihydrolipoyl)lysine. (S)-2-Methylbutanoyl-CoA + Enzyme N6-(dihydrolipoyl)lysine <=> CoA + [Dihydrolipoyllysine-residue (2-methylpropanoyl)transferase] S-(2-methylbutanoyl)dihydrolipoyllysine (R03174, EC 2.3.1.168). Catalysed by 2-oxoisovalerate dehydrogenase E2 component (dihydrolipoyl transacylase): MRB58_15800.
  (S)-2-Methylbutanoyl-CoA => 2-Methylbut-2-enoyl-CoA. (S)-2-Methylbutanoyl-CoA + Acceptor <=> 2-Methylbut-2-enoyl-CoA + Reduced acceptor (R03172, EC 1.3.8.1, 1.3.8.7). Catalysed by butyryl-CoA dehydrogenase: MRB58_16525; acyl-CoA dehydrogenase: MRB58_04220, MRB58_12240, MRB58_14235, MRB58_14825, MRB58_15305, MRB58_15775, MRB58_19435.
  2-Methylbut-2-enoyl-CoA => (2S,3S)-3-Hydroxy-2-methylbutanoyl-CoA. (2S,3S)-3-Hydroxy-2-methylbutanoyl-CoA <=> 2-Methylbut-2-enoyl-CoA + H2O (R04204, EC 4.2.1.17). Catalysed by enoyl-CoA hydratase: MRB58_16470; 3-hydroxyacyl-CoA dehydrogenase / enoyl-CoA hydratase / 3-hydroxybutyryl-CoA epimerase: MRB58_24100.
  (2S,3S)-3-Hydroxy-2-methylbutanoyl-CoA <=> 2-Methylacetoacetyl-CoA. (2S,3S)-3-Hydroxy-2-methylbutanoyl-CoA + NAD+ <=> 2-Methylacetoacetyl-CoA + NADH + H+ (R04203, EC 1.1.1.35). Catalysed by 3-hydroxyacyl-CoA dehydrogenase / enoyl-CoA hydratase / 3-hydroxybutyryl-CoA epimerase: MRB58_24100.
  Acetyl-CoA <=> Acetoacetyl-CoA. 2 Acetyl-CoA <=> CoA + Acetoacetyl-CoA (R00238, EC 2.3.1.9). Catalysed by acetyl-CoA C-acetyltransferase: MRB58_00545, MRB58_02760, MRB58_07895, MRB58_14230.
  [Dihydrolipoyllysine-residue (2-methylpropanoyl)transferase] S-(2-methylpropanoyl)dihydrolipoyllysine => 2-Methylpropanoyl-CoA + Enzyme N6-(dihydrolipoyl)lysine. 2-Methylpropanoyl-CoA + Enzyme N6-(dihydrolipoyl)lysine <=> CoA + [Dihydrolipoyllysine-residue (2-methylpropanoyl)transferase] S-(2-methylpropanoyl)dihydrolipoyllysine (R02662, EC 2.3.1.168). Catalysed by 2-oxoisovalerate dehydrogenase E2 component (dihydrolipoyl transacylase): MRB58_15800.
  2-Methylpropanoyl-CoA => 2-Methylprop-2-enoyl-CoA. 2-Methylpropanoyl-CoA + Acceptor <=> 2-Methylprop-2-enoyl-CoA + Reduced acceptor (R02661, EC 1.3.8.1, 1.3.8.7). Catalysed by butyryl-CoA dehydrogenase: MRB58_16525; acyl-CoA dehydrogenase: MRB58_04220, MRB58_12240, MRB58_14235, MRB58_14825, MRB58_15305, MRB58_15775, MRB58_19435.
  2-Methylprop-2-enoyl-CoA => (S)-3-Hydroxyisobutyryl-CoA. 2-Methylprop-2-enoyl-CoA + H2O <=> (S)-3-Hydroxyisobutyryl-CoA (R04224, EC 4.2.1.17). Catalysed by enoyl-CoA hydratase: MRB58_16470; 3-hydroxyacyl-CoA dehydrogenase / enoyl-CoA hydratase / 3-hydroxybutyryl-CoA epimerase: MRB58_24100.
  (S)-3-Hydroxyisobutyrate <=> (S)-Methylmalonate semialdehyde. (S)-3-Hydroxyisobutyrate + NAD+ <=> (S)-Methylmalonate semialdehyde + NADH + H+ (R05066, EC 1.1.1.31). Catalysed by 3-hydroxyisobutyrate dehydrogenase: MRB58_04745, MRB58_16845, mmsB (MRB58_18275).
  (S)-Methylmalonate semialdehyde => Methylmalonate. (S)-Methylmalonate semialdehyde + NAD+ + H2O <=> Methylmalonate + NADH + H+ (R03869, EC 1.2.1.3). Catalysed by aldehyde dehydrogenase (NAD+): MRB58_12100.
  Methylmalonate => (R)-Methylmalonyl-CoA. Methylmalonate + CoA + ATP <=> (R)-Methylmalonyl-CoA + AMP + Diphosphate (R03383, EC 6.2.1.-). Catalysed by malonyl-CoA/methylmalonyl-CoA synthetase: MRB58_09670.
  3-Methylcrotonyl-CoA <=> 3-Hydroxyisovaleryl-CoA. 3-Hydroxyisovaleryl-CoA <=> 3-Methylcrotonyl-CoA + H2O (R04137, EC 4.2.1.17). Catalysed by enoyl-CoA hydratase: MRB58_16470; 3-hydroxyacyl-CoA dehydrogenase / enoyl-CoA hydratase / 3-hydroxybutyryl-CoA epimerase: MRB58_24100.
  Acetoacetate <=> Acetoacetyl-CoA. Succinyl-CoA + Acetoacetate <=> Succinate + Acetoacetyl-CoA (R00410, EC 2.8.3.5). Catalysed by 3-oxoacid CoA-transferase subunit A: MRB58_02930, MRB58_10420; 3-oxoacid CoA-transferase subunit B: MRB58_02935, MRB58_10425.
  L-Valine <=> 3-Methyl-2-oxobutanoic acid. L-Valine + 2-Oxoglutarate <=> 3-Methyl-2-oxobutanoic acid + L-Glutamate (R01214, EC 2.6.1.42). Catalysed by branched-chain amino acid aminotransferase: MRB58_03770, MRB58_16030, MRB58_21320.
  L-Valine <=> 3-Methyl-2-oxobutanoic acid. L-Valine + H2O + NAD+ <=> 3-Methyl-2-oxobutanoic acid + Ammonia + NADH + H+ (R01434, EC 1.4.1.9). Catalysed by leucine dehydrogenase: MRB58_17020, MRB58_24365.
  2-Methyl-3-oxopropanoate => Propanoyl-CoA. 2-Methyl-3-oxopropanoate + CoA + NAD+ <=> Propanoyl-CoA + CO2 + NADH + H+ (R00922, EC 1.2.1.27). Catalysed by malonate-semialdehyde dehydrogenase (acetylating) / methylmalonate-semialdehyde dehydrogenase: MRB58_16680, MRB58_18285.
  L-Isoleucine <=> (S)-3-Methyl-2-oxopentanoic acid. L-Isoleucine + 2-Oxoglutarate <=> (S)-3-Methyl-2-oxopentanoic acid + L-Glutamate (R02199, EC 2.6.1.42). Catalysed by branched-chain amino acid aminotransferase: MRB58_03770, MRB58_16030, MRB58_21320.
  L-3-Aminoisobutanoate <=> (S)-Methylmalonate semialdehyde. L-Alanine + (S)-Methylmalonate semialdehyde <=> Pyruvate + L-3-Aminoisobutanoate (R04187, EC 2.6.1.18). Catalysed by beta-alanine--pyruvate transaminase: MRB58_02350.

The pathway described above: Valine, leucine and isoleucine degradation - Acuticoccus sp. I52.16.1
KEGG pathway acut00280
Class: Metabolism > Amino acid metabolism

Modules complete in this genome:
  Propanoyl-CoA metabolism, propanoyl-CoA => succinyl-CoA (M00741)
